Oxidative Phosphorylation in Pseudoruegeria lutimaris DSM 25294
Subsystem of EMBL GEMs Pseudoruegeria lutimaris DSM 25294, a genome-scale metabolic model of Pseudoruegeria lutimaris DSM 25294. It holds 25 reactions and 27 genes.
The model file names no subsystems; reactions are grouped by the subsystem or pathway that their identifiers have in BiGG, VMH, KEGG or MetaCyc, so a group may be only a fragment of its pathway.

- ATP [cytosol] + H2O [cytosol] + Calcium [extracellular space] => ADP [cytosol] + Calcium [cytosol] + H+ [cytosol] + Phosphate [cytosol]. Calcium transport via ABC system (EC 3.6.3.8), encoded by WP_093154854.1.
- 2 H+ [cytosol] + 0.5 O2 [cytosol] + Ubiquinol-8 [cytosol] => H2O [cytosol] + Ubiquinone-8 [cytosol] + 2 H+ [extracellular space]. Cytochrome oxidase bd (ubiquinol-8: 2 protons), encoded by WP_093149032.1 and WP_093149036.1.
- 2 H+ [cytosol] + 0.5 O2 [cytosol] + Ubiquinol-8 [cytosol] => H2O [cytosol] + Ubiquinone-8 [cytosol] + 2 H+ [periplasm]. Cytochrome oxidase bd (ubiquinol-8: 2 protons) (periplasm), encoded by WP_093149032.1 and WP_093149036.1.
- Glycerol 3-phosphate + Ubiquinone-8 => Dihydroxyacetone phosphate + Ubiquinol-8 in the cytosol. Glycerol-3-phosphate dehydrogenase (ubiquinone-8), encoded by WP_093155272.1.
- Ubiquinone-8 [cytosol] + D-Glucose [periplasm] + H2O [periplasm] => Ubiquinol-8 [cytosol] + D-Gluconate [periplasm] + H+ [periplasm]. Glucose dehydrogenase (ubiquinone-8 as acceptor) (periplasm), encoded by WP_093156380.1.
- L-Lactate + Ubiquinone-8 => Pyruvate + Ubiquinol-8 in the cytosol. L-Lactate dehydrogenase (ubiquinone) (EC 1.1.2.3), encoded by WP_093152553.1 or WP_093159717.1.
- H+ + NADH + Ubiquinone-8 => NAD+ + Ubiquinol-8 in the cytosol. NADH dehydrogenase (ubiquinone-8 ), encoded by WP_093149580.1.
- H+ + NADPH + Ubiquinone-8 => NADP+ + Ubiquinol-8 in the cytosol. NADPH Quinone Reductase (Ubiquinone-8), encoded by WP_093149133.1 or WP_093156546.1.
- NAD+ + NADPH => NADH + NADP+ in the cytosol. NAD transhydrogenase (EC 1.6.1.3), encoded by WP_093161163.1 and WP_093161230.1.
- 5 H+ + 3 NADH + Nitrite => 2 H2O + 3 NAD+ + Ammonium in the cytosol. Nitrite Reductase (NADH) (EC 1.7.1.4), encoded by WP_093153839.1 or (WP_093161219.1 and WP_093161221.1).
- H+ + NADPH + Ubiquinone => NADP+ + Ubiquinol in the cytosol. QRr, encoded by WP_093151578.1.
- NADH [cytosol] + NADP+ [cytosol] + 2 H+ [extracellular space] => 2 H+ [cytosol] + NAD+ [cytosol] + NADPH [cytosol]. NAD(P) transhydrogenase (EC 1.6.1.1), encoded by WP_093161163.1 and WP_093161230.1.
- NADH [cytosol] + NADP+ [cytosol] + 2 H+ [periplasm] => 2 H+ [cytosol] + NAD+ [cytosol] + NADPH [cytosol]. NAD(P) transhydrogenase (periplasm) (EC 1.6.1.1), encoded by WP_093161163.1 and WP_093161230.1.
- H+ + NADPH + Oxidized thioredoxin => NADP+ + Reduced thioredoxin in the cytosol. Thioredoxin reductase (NADPH) (EC 1.8.1.9), encoded by WP_093151426.1 or WP_093155591.1 or WP_093161495.1 or (WP_093150796.1 and WP_093155591.1) or (WP_093155591.1 and WP_093161495.1).
- 2 H+ [cytosol] + 2 Ferricytochrome c [cytosol] + Ubiquinol [cytosol] => 2 H+ [extracellular space] + 2 Ferrocytochrome c C42H53FeN8O6S2 [cytosol] + Ubiquinone [cytosol]. CYO1a, no gene assigned.
- 0.5 O2 + 2 Ferrocytochrome c C42H53FeN8O6S2 => H2O + 2 Ferricytochrome c in the cytosol. CYO1b, encoded by WP_093154413.1 and WP_093157702.1 and WP_093157707.1 and WP_093157776.1.
- 2 H+ [cytosol] + Menaquinol 8 [cytosol] + 0.5 O2 [cytosol] => H2O [cytosol] + Menaquinone 8 [cytosol] + 2 H+ [periplasm]. Cytochrome oxidase bd (menaquinol-8: 2 protons) (periplasm), encoded by WP_093149032.1 and WP_093149036.1.
- L-Lactate + Menaquinone 8 => Menaquinol 8 + Pyruvate in the cytosol. L-Lactate dehydrogenase (menaquinone) (EC 1.1.2.3), encoded by WP_093152553.1 or WP_093159717.1.
- Menaquinol 8 [cytosol] + H+ [extracellular space] + Trimethylamine N-oxide [extracellular space] => Menaquinone 8 [cytosol] + H2O [extracellular space] + Trimethylamine [extracellular space]. Trimethylamine N-oxide reductase (menaquinol 8), encoded by WP_093154543.1 and WP_093154548.1.
- H+ + Menaquinone 8 + NADH => Menaquinol 8 + NAD+ in the cytosol. NADH dehydrogenase (menaquinone-8 & 0 protons), encoded by WP_093149580.1 or WP_093151888.1.
- Menaquinol 8 [cytosol] + H+ [periplasm] + Trimethylamine N-oxide [periplasm] => Menaquinone 8 [cytosol] + H2O [periplasm] + Trimethylamine [periplasm]. Trimethylamine N-oxide reductase (menaquinol 8) (periplasm), encoded by WP_093154543.1 and WP_093154548.1.
- H+ + Menaquinone 8 + NADPH => Menaquinol 8 + NADP+ in the cytosol. NADPH Quinone Reductase (Menaquinone-8), encoded by WP_093151888.1.
- 2-Demethylmenaquinone 8 + H+ + NADH => 2-Demethylmenaquinol 8 + NAD+ in the cytosol. NADH dehydrogenase (demethylmenaquinone-8 & 0 protons), encoded by WP_093149580.1.
- 2-Demethylmenaquinol 8 [cytosol] + H+ [extracellular space] + Trimethylamine N-oxide [extracellular space] => 2-Demethylmenaquinone 8 [cytosol] + H2O [extracellular space] + Trimethylamine [extracellular space]. Trimethylamine N-oxide reductase (demethylmenaquinol 8), encoded by WP_093154543.1 and WP_093154548.1.
- 2-Demethylmenaquinol 8 [cytosol] + H+ [periplasm] + Trimethylamine N-oxide [periplasm] => 2-Demethylmenaquinone 8 [cytosol] + H2O [periplasm] + Trimethylamine [periplasm]. Trimethylamine N-oxide reductase (demethylmenaquinol 8) (periplasm), encoded by WP_093154543.1 and WP_093154548.1.

Genes: WP_093154854.1, WP_093154413.1, WP_093157702.1, WP_093157707.1, WP_093157776.1, WP_093149032.1, WP_093149036.1, WP_093155272.1, WP_093156380.1, WP_093152553.1, WP_093159717.1, WP_093149580.1, WP_093151888.1, WP_093149133.1, WP_093156546.1, WP_093161163.1, WP_093161230.1, WP_093153839.1, WP_093161219.1, WP_093161221.1, WP_093151578.1, WP_093154543.1, WP_093154548.1, WP_093151426.1, WP_093155591.1, WP_093161495.1, WP_093150796.1